# Aminoacyl-tRNA biosynthesis - Liquorilactobacillus hordei
KEGG pathway lhw00970
Organism: Liquorilactobacillus hordei (Prokaryotes > Bacteria > Bacilli > Liquorilactobacillus)
Genes are placed on KEGG's reference pathway by orthology. The organism may not use every step.
Class: Genetic Information Processing > Translation

Reactions
  L-Tyrosine => L-Tyrosyl-tRNA(Tyr). ATP + L-Tyrosine + tRNA(Tyr) <=> AMP + Diphosphate + L-Tyrosyl-tRNA(Tyr) (R02918, EC 6.1.1.1). Catalysed by tyrosyl-tRNA synthetase: BSQ49_02280.
  L-Alanine => L-Alanyl-tRNA. ATP + L-Alanine + tRNA(Ala) <=> AMP + Diphosphate + L-Alanyl-tRNA (R03038, EC 6.1.1.7). Catalysed by alanyl-tRNA synthetase: BSQ49_03675.
  L-Arginine => L-Arginyl-tRNA(Arg). ATP + L-Arginine + tRNA(Arg) <=> AMP + Diphosphate + L-Arginyl-tRNA(Arg) (R03646, EC 6.1.1.19). Catalysed by arginyl-tRNA synthetase: BSQ49_03535.
  L-Asparagine => L-Asparaginyl-tRNA(Asn). ATP + L-Asparagine + tRNA(Asn) <=> AMP + Diphosphate + L-Asparaginyl-tRNA(Asn) (R03648, EC 6.1.1.22). Catalysed by asparaginyl-tRNA synthetase: BSQ49_04810.
  L-Asparaginyl-tRNA(Asn) => L-Aspartyl-tRNA(Asn). L-Asparaginyl-tRNA(Asn) + L-Glutamate + Orthophosphate + ADP <=> L-Aspartyl-tRNA(Asn) + L-Glutamine + ATP + H2O (R04212, EC 6.3.5.6). Catalysed by aspartyl-tRNA(Asn)/glutamyl-tRNA(Gln) amidotransferase subunit A: gatA (BSQ49_01915); aspartyl-tRNA(Asn)/glutamyl-tRNA(Gln) amidotransferase subunit B: BSQ49_01920; aspartyl-tRNA(Asn)/glutamyl-tRNA(Gln) amidotransferase subunit C: BSQ49_01910.
  L-Cysteine => L-Cysteinyl-tRNA(Cys). ATP + L-Cysteine + tRNA(Cys) <=> AMP + Diphosphate + L-Cysteinyl-tRNA(Cys) (R03650, EC 6.1.1.16). Catalysed by cysteinyl-tRNA synthetase: BSQ49_02775.
  L-Glutamate => L-Glutamyl-tRNA(Gln). ATP + L-Glutamate + tRNA(Gln) <=> AMP + Diphosphate + L-Glutamyl-tRNA(Gln) (R03651, EC 6.1.1.24). Catalysed by nondiscriminating glutamyl-tRNA synthetase: BSQ49_02770.
  Glutaminyl-tRNA => L-Glutamyl-tRNA(Gln). Glutaminyl-tRNA + L-Glutamate + Orthophosphate + ADP <=> L-Glutamyl-tRNA(Gln) + L-Glutamine + ATP + H2O (R03905, EC 6.3.5.7). Catalysed by aspartyl-tRNA(Asn)/glutamyl-tRNA(Gln) amidotransferase subunit A: gatA; aspartyl-tRNA(Asn)/glutamyl-tRNA(Gln) amidotransferase subunit B: BSQ49_01920; aspartyl-tRNA(Asn)/glutamyl-tRNA(Gln) amidotransferase subunit C: BSQ49_01910.
  Glycine => Glycyl-tRNA(Gly). ATP + Glycine + tRNA(Gly) <=> AMP + Diphosphate + Glycyl-tRNA(Gly) (R03654, EC 6.1.1.14). Catalysed by glycyl-tRNA synthetase alpha chain: BSQ49_06515; glycyl-tRNA synthetase beta chain: BSQ49_06510.
  L-Histidine => L-Histidyl-tRNA(His). ATP + L-Histidine + tRNA(His) <=> AMP + Diphosphate + L-Histidyl-tRNA(His) (R03655, EC 6.1.1.21). Catalysed by histidyl-tRNA synthetase: BSQ49_06580.
  L-Isoleucine => L-Isoleucyl-tRNA(Ile). ATP + L-Isoleucine + tRNA(Ile) <=> AMP + Diphosphate + L-Isoleucyl-tRNA(Ile) (R03656, EC 6.1.1.5). Catalysed by isoleucyl-tRNA synthetase: BSQ49_07440.
  L-Leucine => L-Leucyl-tRNA. ATP + L-Leucine + tRNA(Leu) <=> AMP + Diphosphate + L-Leucyl-tRNA (R03657, EC 6.1.1.4). Catalysed by leucyl-tRNA synthetase: BSQ49_08060.
  L-Lysine => L-Lysyl-tRNA. ATP + L-Lysine + tRNA(Lys) <=> AMP + Diphosphate + L-Lysyl-tRNA (R03658, EC 6.1.1.6). Catalysed by lysyl-tRNA synthetase, class II: BSQ49_02620.
  L-Methionine => L-Methionyl-tRNA. ATP + L-Methionine + tRNA(Met) <=> AMP + Diphosphate + L-Methionyl-tRNA (R03659, EC 6.1.1.10). Catalysed by methionyl-tRNA synthetase: BSQ49_02340, BSQ49_05990.
  L-Methionyl-tRNA + 10-Formyltetrahydrofolate <=> Tetrahydrofolate + N-Formylmethionyl-tRNA (R03940, EC 2.1.2.9). Catalysed by methionyl-tRNA formyltransferase: BSQ49_07655.
  L-Phenylalanine => L-Phenylalanyl-tRNA(Phe). ATP + L-Phenylalanine + tRNA(Phe) <=> AMP + Diphosphate + L-Phenylalanyl-tRNA(Phe) (R03660, EC 6.1.1.20). Catalysed by phenylalanyl-tRNA synthetase alpha chain: BSQ49_04860; phenylalanyl-tRNA synthetase beta chain: BSQ49_04865.
  L-Proline => L-Prolyl-tRNA(Pro). ATP + L-Proline + tRNA(Pro) <=> AMP + Diphosphate + L-Prolyl-tRNA(Pro) (R03661, EC 6.1.1.15). Catalysed by prolyl-tRNA synthetase: BSQ49_06715.
  L-Serine => L-Seryl-tRNA(Ser). ATP + L-Serine + tRNA(Ser) <=> AMP + Diphosphate + L-Seryl-tRNA(Ser) (R03662, EC 6.1.1.11). Catalysed by seryl-tRNA synthetase: BSQ49_01420.
  L-Threonine => L-Threonyl-tRNA(Thr). ATP + L-Threonine + tRNA(Thr) <=> AMP + Diphosphate + L-Threonyl-tRNA(Thr) (R03663, EC 6.1.1.3). Catalysed by threonyl-tRNA synthetase: BSQ49_07895.
  L-Tryptophan => L-Tryptophanyl-tRNA(Trp). ATP + L-Tryptophan + tRNA(Trp) <=> AMP + Diphosphate + L-Tryptophanyl-tRNA(Trp) (R03664, EC 6.1.1.2). Catalysed by tryptophanyl-tRNA synthetase: BSQ49_02315.
  L-Valine => L-Valyl-tRNA(Val). ATP + L-Valine + tRNA(Val) <=> AMP + Diphosphate + L-Valyl-tRNA(Val) (R03665, EC 6.1.1.9). Catalysed by valyl-tRNA synthetase: BSQ49_04645.
  L-Aspartate => L-Aspartyl-tRNA(Asp). tRNA(Asp) + L-Aspartate + ATP <=> L-Aspartyl-tRNA(Asp) + Diphosphate + AMP (R05577, EC 6.1.1.12). Catalysed by aspartyl-tRNA synthetase: BSQ49_06575.
  L-Glutamate => L-Glutamyl-tRNA(Glu). tRNA(Glu) + L-Glutamate + ATP <=> L-Glutamyl-tRNA(Glu) + Diphosphate + AMP (R05578, EC 6.1.1.24). Catalysed by nondiscriminating glutamyl-tRNA synthetase: BSQ49_02770.
  L-Serine => L-Seryl-tRNA(Sec). ATP + L-Serine + tRNA(Sec) <=> AMP + Diphosphate + L-Seryl-tRNA(Sec) (R08218, EC 6.1.1.11). Catalysed by seryl-tRNA synthetase: BSQ49_01420.

Other genes on the map
  BSQ49_01435: tRNA-Ala [K14218]
  BSQ49_08705: tRNA-Ala [K14218]
  BSQ49_09060: tRNA-Ala [K14218]
  BSQ49_03145: tRNA-Arg [K14219]
  BSQ49_02185: tRNA-Arg [K14219]
  BSQ49_01480: tRNA-Arg [K14219]
  BSQ49_08130: tRNA-Arg [K14219]
  BSQ49_06870: tRNA-Arg [K14219]
  BSQ49_00085: tRNA-Asn [K14220]
  BSQ49_05235: tRNA-Asn [K14220]
  BSQ49_08690: tRNA-Asn [K14220]
  BSQ49_08070: tRNA-Asp [K14221]
  BSQ49_08100: tRNA-Asp [K14221]
  BSQ49_08670: tRNA-Asp [K14221]
  BSQ49_08640: tRNA-Cys [K14222]
  BSQ49_08645: tRNA-Gln [K14223]
  BSQ49_02660: tRNA-Gln [K14223]
  BSQ49_03810: tRNA-Gln [K14223]
  BSQ49_02640: tRNA-Glu [K14224]
  BSQ49_08080: tRNA-Glu [K14224]
  BSQ49_08680: tRNA-Glu [K14224]
  BSQ49_03805: tRNA-Glu [K14224]
  BSQ49_01470: tRNA-Gly [K14225]
  BSQ49_03530: tRNA-Gly [K14225]
  BSQ49_08090: tRNA-Gly [K14225]
  BSQ49_08140: tRNA-Gly [K14225]
  BSQ49_08650: tRNA-His [K14226]
  BSQ49_01430: tRNA-Ile [K14227]
  BSQ49_08710: tRNA-Ile [K14227]
  BSQ49_01475: tRNA-Leu [K14228]
  BSQ49_08135: tRNA-Leu [K14228]
  BSQ49_01460: tRNA-Leu [K14228]
  BSQ49_08635: tRNA-Leu [K14228]
  BSQ49_03410: tRNA-Leu [K14228]
  BSQ49_02705: tRNA-Leu [K14228]
  BSQ49_00140: tRNA-Lys [K14229]
  BSQ49_01455: tRNA-Lys [K14229]
  BSQ49_08150: tRNA-Lys [K14229]
  BSQ49_08075: tRNA-Met [K14230]
  BSQ49_08105: tRNA-Met [K14230]
  BSQ49_08115: tRNA-Met [K14230]
  BSQ49_08120: tRNA-Met [K14230]
  BSQ49_08095: tRNA-Phe [K14231]
  BSQ49_08665: tRNA-Phe [K14231]
  BSQ49_01485: tRNA-Pro [K14232]
  BSQ49_01490: tRNA-Pro [K14232]
  BSQ49_08125: tRNA-Pro [K14232]
  BSQ49_08085: tRNA-Ser [K14233]
  BSQ49_08110: tRNA-Ser [K14233]
  BSQ49_08685: tRNA-Ser [K14233]
  BSQ49_04895: tRNA-Ser [K14233]
  BSQ49_01465: tRNA-Thr [K14234]
  BSQ49_08145: tRNA-Thr [K14234]
  BSQ49_02645: tRNA-Thr [K14234]
  BSQ49_02305: tRNA-Thr [K14234]
  BSQ49_08655: tRNA-Trp [K14235]
  BSQ49_02655: tRNA-Tyr [K14236]
  BSQ49_08660: tRNA-Tyr [K14236]
  BSQ49_01450: tRNA-Val [K14237]
  BSQ49_08155: tRNA-Val [K14237]
  BSQ49_08675: tRNA-Val [K14237]
